# Chromatin organisation > DNA methylation > ROS1-mediated DNA demethylation > ROS1-recruitment complex > component IDM1

Organism: Amborella trichopoda
Source: MapMan bin assignment (PLAZA 5.0)

Genes assigned to this bin (1):
- ATR0787G219

Identifier: 12.5.3.2.2
Parent bin: Chromatin organisation > DNA methylation > ROS1-mediated DNA demethylation > ROS1-recruitment complex
